4-aminobutanoate degradation I

Organism: Oryza glaberrima
Source: OglaberrimaCyc enzyme list, placed on PMN pathways by enzyme name (computationally predicted pathway/genome database)

Steps:
1. 4-aminobutanoate + 2-oxoglutarate => succinate semialdehyde + L-glutamate (EC 2.6.1.19; GABATRANSAM-RXN)
   enzyme: 4-aminobutyrate aminotransferase, encoded by ORGLA04G0222700, ORGLA08G0053600
2. succinate semialdehyde + H2O + NAD+ => succinate + NADH + 2 H+ (EC 1.2.1.24; SUCCINATE-SEMIALDEHYDE-DEHYDROGENASE-RXN)
   enzyme: succinate semialdehyde dehydrogenase (NAD+), encoded by ORGLA02G0051200

Genes (3): ORGLA04G0222700, ORGLA08G0053600, ORGLA02G0051200

Identifier: PWY-6535
Synonyms: γ-amino-butyrate shunt; GABA degradation; 4-aminobutyrate degradation I; 4-aminobutanoic acid degradation I
Pathway class: 4-Aminobutanoate Degradation
Part of: GABA shunt II
Linked pathways: 4-aminobutanoate -> putrescine degradation I -> putrescine degradation II; succinate -> TCA cycle I (prokaryotic)
Evidence in the reference record: experimental

Summary (from the reference record of this pathway):
General Background 4-aminobutanoate (GABA) is the major inhibitory neurotransmitter in the mammalian brain. Recent findings suggest that GABA has a role as a signal molecule in plants as well [PMID 15003233]. In animals and plants GABA is produced by the cytosolic enzyme glutamate decarboxylase. The most common path for GABA degradation involves transamination to succinate semialdehyde, followed by oxidation to succinate. Diiferent variants of both enzymes are known. The amino-group acceptor for the transamination can be either 2-oxoglutarate (e.g. in mammalian brain [PMID 13044808]) or pyruvate (e.g. in the plant Arabidopsis thaliana ler ). Different variants of the second enzyme, succinate semialdehyde dehydrogenase, were shown to possess different cofactor requirement, for either NAD+, NADP+, or NAD(P)+. The action of glutamate decarboxylase, γ-aminobutyrate aminotransferase and succinate semialdehyde dehydrogenase, combined, defines a short pathway known as the "GABA shunt", since it can channel glutamate into the TCA cycle I (prokaryotic), bypassing two steps of that cycle. While there is no evidence for a special role for GABA in bacteria, the capabillity to degrade it exists in many strains. GABA is present in the environment as a product of plant and animal tissue decay, and many bacteria can synthesize GABA as an intermediate in the degradation of putrescine (see putrescine degradation). The first indication for a bacterial pathway for GABA degradation was found in Pseudomonas fluorescens [PMID 13654294, 13654295]. While some organisms, like Pseudomonas fluorescens, can grow on GABA as the sole carbon and nitrogen source, others, such as Bacillus subtilis, can grow on it only as a nitrogen source [PMID 8951816, 12123465]. About This Pathway This variant of the pathway includes a 2-oxoglutarate-dependent 4-aminobutyrate transaminase and an NAD+-dependent dehydrogenase. This combination of enzymes has been documented in bacteria and animals and in some plants. The transaminase found in animals and bacteria utilizes 2-oxoglutarate (e.g. in mammalian brain [PMID 13044808]). While this form of enzyme appears to be a minor form in plants, studies of ripening tomatoes have shown that in this plant 2-oxoglutarate-dependent activity is significantly higher (4200 times) than pyruvate-dependent activity [PMID 18713763]. Regarding the hydrogenase, NAD-specific variant have been studied from many bacteria, fungi, plants and animals [PMID 6995433, 18713763, 3190233].
